Xylan degradation in Paractinoplanes brasiliensis

Class: Glycan degradation. Proteins placed by automatic annotation (unreviewed entries).

Other members. Genes: C8E87_8666 (A0A4R6JBT7)
